Terpenoid backbone biosynthesis - Pseudoliparis swirei (Mariana hadal snailfish)
KEGG pathway pswi00900
Organism: Pseudoliparis swirei (Mariana hadal snailfish) (Eukaryotes > Animals > Fishes > other Teleostei)
Projected from a reference pathway through KEGG orthologs, so not all of it need apply to this organism.
Class: Metabolism > Metabolism of terpenoids and polyketides

Terpenoids, also known as isoprenoids, are a large class of natural products consisting of isoprene (C5) units. There are two biosynthetic pathways, the mevalonate pathway and the non-mevalonate pathway or the MEP/DOXP pathway, for the terpenoid building blocks: isopentenyl diphosphate (IPP) and dimethylallyl diphosphate (DMAPP). The action of prenyltransferases then generates higher-order building blocks: geranyl diphosphate (GPP), farsenyl diphosphate (FPP), and geranylgeranyl diphosphate (GGPP), which are the precursors of monoterpenoids (C10), sesquiterpenoids (C15), and diterpenoids (C20), respectively. Condensation of these building blocks gives rise to the precursors of sterols (C30) and carotenoids (C40). The MEP/DOXP pathway is absent in higher animals and fungi, but in green plants the MEP/DOXP and mevalonate pathways co-exist in separate cellular compartments. The MEP/DOXP pathway, operating in the plastids, is responsible for the formation of essential oil monoterpenes and linalyl acetate, some sesquiterpenes, diterpenes, and carotenoids and phytol. The mevalonate pathway, operating in the cytosol, gives rise to triterpenes, sterols, and most sesquiterpenes.

C5 isoprenoid biosynthesis, mevalonate pathway (module M00095, complete in this genome):
1. Acetyl-CoA <=> Acetoacetyl-CoA. 2 Acetyl-CoA <=> CoA + Acetoacetyl-CoA (R00238, EC 2.3.1.9). Catalysed by acetyl-CoA C-acetyltransferase: acat1 (130191867), acat2 (130202706).
2. Acetoacetyl-CoA + Acetyl-CoA => (S)-3-Hydroxy-3-methylglutaryl-CoA. (S)-3-Hydroxy-3-methylglutaryl-CoA + CoA <=> Acetyl-CoA + H2O + Acetoacetyl-CoA (R01978, EC 2.3.3.10). Catalysed by hydroxymethylglutaryl-CoA synthase: hmgcs1 (130205732).
3. (S)-3-Hydroxy-3-methylglutaryl-CoA => (R)-Mevalonate. (R)-Mevalonate + CoA + 2 NADP+ <=> (S)-3-Hydroxy-3-methylglutaryl-CoA + 2 NADPH + 2 H+ (R02082, EC 1.1.1.34). Catalysed by hydroxymethylglutaryl-CoA reductase (NADPH): 130196519, 130205072.
4. (R)-Mevalonate => (R)-5-Phosphomevalonate. ATP + (R)-Mevalonate <=> ADP + (R)-5-Phosphomevalonate (R02245, EC 2.7.1.36). Catalysed by mevalonate kinase: mvk (130196889).
5. (R)-5-Phosphomevalonate => (R)-5-Diphosphomevalonate. ATP + (R)-5-Phosphomevalonate <=> ADP + (R)-5-Diphosphomevalonate (R03245, EC 2.7.4.2). Catalysed by phosphomevalonate kinase: pmvk (130213095).
6. (R)-5-Diphosphomevalonate => Isopentenyl diphosphate. ATP + (R)-5-Diphosphomevalonate <=> ADP + Orthophosphate + Isopentenyl diphosphate + CO2 (R01121, EC 4.1.1.33). Catalysed by diphosphomevalonate decarboxylase: mvda (130192684).
7. Isopentenyl diphosphate <=> Dimethylallyl diphosphate (R01123, EC 5.3.3.2). Catalysed by isopentenyl-diphosphate Delta-isomerase: idi1 (130205908).

C10-C20 isoprenoid biosynthesis, non-plant eukaryotes (module M00367, complete in this genome):
1. Dimethylallyl diphosphate + Isopentenyl diphosphate => Geranyl diphosphate. Dimethylallyl diphosphate + Isopentenyl diphosphate <=> Diphosphate + Geranyl diphosphate (R01658, EC 2.5.1.1). Catalysed by farnesyl diphosphate synthase: fdps (130212934); geranylgeranyl diphosphate synthase, type III: ggps1 (130207043).
2. Geranyl diphosphate + Isopentenyl diphosphate => trans,trans-Farnesyl diphosphate. Geranyl diphosphate + Isopentenyl diphosphate <=> Diphosphate + trans,trans-Farnesyl diphosphate (R02003, EC 2.5.1.10). Catalysed by farnesyl diphosphate synthase: fdps; geranylgeranyl diphosphate synthase, type III: ggps1.
3. trans,trans-Farnesyl diphosphate + Isopentenyl diphosphate => Geranylgeranyl diphosphate. trans,trans-Farnesyl diphosphate + Isopentenyl diphosphate <=> Diphosphate + Geranylgeranyl diphosphate (R02061, EC 2.5.1.29). Catalysed by geranylgeranyl diphosphate synthase, type III: ggps1.

Further reactions:
trans,trans-Farnesyl diphosphate => ditrans,polycis-Polyprenyl diphosphate. trans,trans-Farnesyl diphosphate + n Isopentenyl diphosphate <=> ditrans,polycis-Polyprenyl diphosphate + n Diphosphate (R05556, EC 2.5.1.87). Catalysed by ditrans,polycis-polyprenyl diphosphate synthase: dhdds (130212560); dehydrodolichyl diphosphate syntase complex subunit NUS1: nus1 (130202877).
trans,trans-Farnesyl diphosphate => all-trans-Decaprenyl diphosphate. trans,trans-Farnesyl diphosphate + 7 Isopentenyl diphosphate <=> all-trans-Decaprenyl diphosphate + 7 Diphosphate (R09249, EC 2.5.1.91). Catalysed by decaprenyl-diphosphate synthase subunit 1: pdss1 (130206007); decaprenyl-diphosphate synthase subunit 2: pdss2 (130201766).
trans,trans-Farnesyl diphosphate => S-Farnesyl protein. trans,trans-Farnesyl diphosphate + Protein-cysteine <=> S-Farnesyl protein + Diphosphate (R09844, EC 2.5.1.58). Catalysed by protein farnesyltransferase subunit beta: fntb (130202791); protein farnesyltransferase/geranylgeranyltransferase type-1 subunit alpha: fnta (130210236).
S-Farnesyl protein => Protein C-terminal S-farnesyl-L-cysteine. S-Farnesyl protein + H2O <=> Protein C-terminal S-farnesyl-L-cysteine + Peptide (R09845, EC 3.4.24.84). Catalysed by STE24 endopeptidase: zmpste24 (130201759); intramembrane prenyl-peptidase: rce1a (130211667).
Protein C-terminal S-farnesyl-L-cysteine => Protein C-terminal S-farnesyl-L-cysteine methyl ester. S-Adenosyl-L-methionine + Protein C-terminal S-farnesyl-L-cysteine <=> S-Adenosyl-L-homocysteine + Protein C-terminal S-farnesyl-L-cysteine methyl ester (R04496, EC 2.1.1.100). Catalysed by protein-S-isoprenylcysteine O-methyltransferase: icmt (130198958).
Farnesylcysteine => 2-trans,6-trans-Farnesal. Farnesylcysteine + Oxygen + H2O <=> 2-trans,6-trans-Farnesal + L-Cysteine + Hydrogen peroxide (R09562, EC 1.8.3.5, 1.8.3.6). Catalysed by prenylcysteine oxidase / farnesylcysteine lyase: 130188026, pcyox1 (130205088).

Compounds on the reference map, across all species:
Pyruvate; Acetyl-CoA; D-Glyceraldehyde 3-phosphate; Isopentenyl diphosphate; Dimethylallyl diphosphate; Acetoacetyl-CoA; Geranyl diphosphate; Geranylgeranyl diphosphate; (S)-3-Hydroxy-3-methylglutaryl-CoA; (R)-Mevalonate; trans,trans-Farnesyl diphosphate; (R)-5-Phosphomevalonate; (2E,6E)-Farnesol; (R)-5-Diphosphomevalonate; all-trans-Hexaprenyl diphosphate; cis-1,4-Polyisoprene; 2-trans,6-trans-Farnesal; all-trans-Nonaprenyl diphosphate; all-trans-Octaprenyl diphosphate; all-trans-Heptaprenyl diphosphate; Protein C-terminal S-farnesyl-L-cysteine; di-trans,poly-cis-Undecaprenyl diphosphate; Protein C-terminal S-farnesyl-L-cysteine methyl ester; Phytyl diphosphate; ditrans,polycis-Polyprenyl diphosphate; Polyprenol; 2-C-Methyl-D-erythritol 4-phosphate; 4-(Cytidine 5'-diphospho)-2-C-methyl-D-erythritol; 2-Phospho-4-(cytidine 5'-diphospho)-2-C-methyl-D-erythritol; 1-Deoxy-D-xylulose 5-phosphate; 2-C-Methyl-D-erythritol 2,4-cyclodiphosphate; 1-Hydroxy-2-methyl-2-butenyl 4-diphosphate; Isoprene; 2-cis,6-trans-Farnesyl diphosphate; all-trans-Decaprenyl diphosphate; trans,octacis-Decaprenyl diphosphate; Farnesylcysteine; 2-cis,6-cis-Farnesyl diphosphate; tritrans,heptacis-Undecaprenyl diphosphate; trans,polycis-Polyprenyl diphosphate; S-Farnesyl protein; trans,trans-Farnesyl phosphate; Isopentenyl phosphate; (R)-Mevalonate 3-phosphate; (R)-Mevalonate 3,5-bisphosphate; trans-Anhydromevalonate 5-phosphate

Modules complete in this genome:
C10-C20 isoprenoid biosynthesis, non-plant eukaryotes (M00367)
C5 isoprenoid biosynthesis, mevalonate pathway (M00095)

Related pathways:
Glycolysis / Gluconeogenesis; Steroid biosynthesis; Ubiquinone and other terpenoid-quinone biosynthesis; Cysteine and methionine metabolism; N-Glycan biosynthesis
